MapMan bin: Protein biosynthesis > organelle machinery > mitochondrial ribosome biogenesis > large ribosomal subunit proteome > component bL28m
Species: Oryza sativa Japonica Group
Database: MapMan bin assignment (MapMan store resource 541)
Identifier: 17.6.1.2.25
Parent bin: Protein biosynthesis > organelle machinery > mitochondrial ribosome biogenesis > large ribosomal subunit proteome

Genes assigned to this bin (1):
- LOC4343516 (large ribosomal subunit protein bL28m)
